Organism: Avicennia marina
Source: MapMan bin assignment (PLAZA 5.0)

Genes assigned to this bin (1):
- MSTRG.24044

MapMan bin: DNA damage response > DNA damage sensing and signalling > DNA damage response regulator (SOG1)
Identifier: 14.1.2
Parent bin: DNA damage response > DNA damage sensing and signalling
